698956.3 (emmamglass/Gardnerella_Pangenome): Amino sugar and nucleotide sugar metabolism
Organism: Gardnerella lacydonensis
12 reactions and 11 genes.
The model file names no subsystems; reactions are grouped by the subsystem or pathway that their identifiers have in BiGG, VMH, KEGG or MetaCyc, so a group may be only a fragment of its pathway.
Identifiers like gvg:HMPREF0421_20175 are KEGG genes, often of other species, which seem to stand in for this genome's matching genes.

- N-Acetyl-D-glucosamine 6-phosphate <-> N-Acetylmannosamine 6-phosphate in the cytosol. N-Acetyl-D-glucosamine 6-phosphate 2-epimerase (EC 5.1.3.9), encoded by gvg:HMPREF0421_20175.
- Chitobiose + H2O <-> 2 N-Acetyl-beta-D-glucosamine in the cytosol. chitobiose N-acetylglucosaminohydrolase (EC 3.2.1.52), encoded by acto:C3V41_11165 or acel:acsn021_26320 or gdj:Gdia_1396.
- H2O + N-Acetyl-D-glucosamine 6-phosphate <-> D-Glucosamine phosphate + Acetate in the cytosol. N-Acetyl-D-glucosamine-6-phosphate amidohydrolase (EC 3.5.1.25), encoded by gvh:HMPREF9231_0061.
- H2O + D-Glucosamine phosphate <-> NH3 + 6-O-phosphonato-beta-D-fructofuranose in the cytosol. D-Glucosamine-6-Phosphate Aminohydrolase (Ketol Isomerizing) (EC 3.5.99.6), encoded by gvh:HMPREF9231_0060.
- D-Glucosamine phosphate <-> D-Glucosamine1-phosphate in the cytosol. Phosphoglucosamine Mutase (EC 5.4.2.10), encoded by gvg:HMPREF0421_20430.
- D-Glucosamine1-phosphate + Acetyl-CoA -> CoA + H+ + N-Acetyl-D-glucosamine1-phosphate in the cytosol. Glucosamine-1-Phosphate N-Acetyltransferase (EC 2.3.1.157), encoded by gvh:HMPREF9231_0599.
- UTP + N-Acetyl-D-glucosamine1-phosphate <-> PPi + UDP-N-acetylglucosamine in the cytosol. Udp-N-Acetylglucosamine Diphosphorylase (EC 2.7.7.23), encoded by gvh:HMPREF9231_0599.
- UDP-N-acetylglucosamine + Phosphoenolpyruvate -> UDP-N-acetylglucosamine enolpyruvate + Phosphate in the cytosol. Phosphoenolpyruvate:Udp-N-Acetyl-D-Glucosamine 1-Carboxyvinyl-Transferase (EC 2.5.1.7), encoded by gvh:HMPREF9231_1225.
- NADP + UDP-MurNAc <-> NADPH + H+ + UDP-N-acetylglucosamine enolpyruvate in the cytosol. UDP-N-acetylmuramate:NADP+ oxidoreductase (EC 1.1.1.158, 1.3.1.98), encoded by gvh:HMPREF9231_0227.
- UDP-MurNAc + NAD <-> NADH + H+ + UDP-N-acetylglucosamine enolpyruvate in the cytosol. UDP-N-acetylmuramate:NADP+ oxidoreductase (EC 1.1.1.158, 1.3.1.98), encoded by gvh:HMPREF9231_0227.
- H2O <-> N-Acetyl-D-glucosaminide in the cytosol. [1,4-(N-Acetyl-beta-D-glucosaminyl)]n glycanohydrolase (EC 3.2.1.14), encoded by roc:HF520_08005.
- H2O -> N-Acetyl-beta-D-glucosamine in the cytosol. [1,4-(N-Acetyl-beta-D-glucosaminyl)]n glycanohydrolase (EC 3.2.1.14), encoded by roc:HF520_08005.